# Styrene degradation - Clostridium scatologenes
KEGG pathway csq00643
Organism: Clostridium scatologenes (Prokaryotes > Bacteria > Clostridia > Clostridium)
Projected from a reference pathway through KEGG orthologs, so not all of it need apply to this organism.
Class: Metabolism > Xenobiotics biodegradation and metabolism

## Reactions
* Lactoyl-CoA => (S)-Lactate. Lactoyl-CoA + Acetate <=> (S)-Lactate + Acetyl-CoA (R05508, EC 2.8.3.1). Catalysed by propionate CoA-transferase: CSCA_2629.
* Phenylacetonitrile => Phenylacetic acid. Phenylacetonitrile + 2 H2O <=> Phenylacetic acid + Ammonia (R07855, EC 3.5.5.1). Catalysed by nitrilase: CSCA_0761.

## Compounds on the reference map, across all species
Fumarate; Acetoacetate; (S)-Lactate; Acrylic acid; Homogentisate; 2-Hydroxy-2,4-pentadienoate; Phenylacetaldehyde; Lactoyl-CoA; Propenoyl-CoA; 4-Maleylacetoacetate; 4-Fumarylacetoacetate; Acrylamide; Acrylonitrile; 2-Phenylacetamide; 3-Hydroxyphenylacetate; 2-Hydroxyphenylacetate; Styrene; Styrene-cis-2,3-dihydrodiol; 3-Vinylcatechol; Phenylacetic acid; 2-Hydroxy-6-oxoocta-2,4,7-trienoate; Phenylacetonitrile; (Z)-Phenylacetaldehyde oxime; (S)-2-Phenyloxirane

## Related pathways
* Citrate cycle (TCA cycle); Phenylalanine metabolism; Benzoate degradation; Pyruvate metabolism; Propanoate metabolism
